# Folate biosynthesis - Mycoplasma feriruminatoris
KEGG pathway mfer00790
Organism: Mycoplasma feriruminatoris (Prokaryotes > Bacteria > Mycoplasmatota > Mycoplasma)
Genes are placed on KEGG's reference pathway by orthology. The organism may not use every step.
Class: Metabolism > Metabolism of cofactors and vitamins

Reactions
  Dihydropteroate => Dihydrofolate. ATP + Dihydropteroate + L-Glutamate <=> ADP + Orthophosphate + Dihydrofolate (R02237, EC 6.3.2.12, 6.3.2.17). Catalysed by dihydrofolate synthase / folylpolyglutamate synthase: folC (D500_00085).
  Tetrahydrofolate <=> THF-L-glutamate. ATP + Tetrahydrofolate + L-Glutamate <=> ADP + Orthophosphate + THF-L-glutamate (R00942, EC 6.3.2.17). Catalysed by dihydrofolate synthase / folylpolyglutamate synthase: folC.
  THF-polyglutamate <=> THF-polyglutamate. ATP + THF-polyglutamate(n) + L-Glutamate <=> ADP + Orthophosphate + THF-polyglutamate(n+1) (R04241, EC 6.3.2.17). Catalysed by dihydrofolate synthase / folylpolyglutamate synthase: folC.
